Organism: Petunia axillaris
Source: MapMan bin assignment (PLAZA 5.0)

Phosphatidylinositol 3-kinase component VPS34/PI3K (1):
Peaxi162Scf01286g00001

Regulatory component VPS30/ATG6 (1):
Peaxi162Scf00403g00522

Auxiliary ATG6-stability component TRAF1 (2):
Peaxi162Scf00024g00053, Peaxi162Scf00019g00284

Regulatory kinase component VPS15 (1):
Peaxi162Scf01157g00011

Complex-I component ATG14 (1):
Peaxi162Scf00756g00434

Complex-II component VPS38/UVRAG (3):
Peaxi162Scf00047g00420, Peaxi162Scf00753g00331, Peaxi162Scf61983g00004

MapMan bin: Protein homeostasis > autophagy > nucleation complexes
Identifier: 19.3.2
Parent bin: Protein homeostasis > autophagy
Child terms with annotated genes: Protein homeostasis > autophagy > nucleation complexes > phosphatidylinositol 3-kinase component VPS34/PI3K (1); Protein homeostasis > autophagy > nucleation complexes > regulatory component VPS30/ATG6 (1); Protein homeostasis > autophagy > nucleation complexes > auxiliary ATG6-stability component TRAF1 (2); Protein homeostasis > autophagy > nucleation complexes > regulatory kinase component VPS15 (1); Protein homeostasis > autophagy > nucleation complexes > complex-I component ATG14 (1); Protein homeostasis > autophagy > nucleation complexes > complex-II component VPS38/UVRAG (3)
